A KEGG organism pathway
Organism: Ehrlichia japonica (Prokaryotes > Bacteria > Alphaproteobacteria > Ehrlichia)
Derived from the reference map by orthology, which does not show that the pathway is active here.

## Reactions
- Ammonia => L-Glutamine. ATP + L-Glutamate + Ammonia <=> ADP + Orthophosphate + L-Glutamine (R00253, EC 6.3.1.2). Catalysed by glutamine synthetase: EHF_0854, glnA (EHF_0955).
- L-Glutamate <=> Ammonia. L-Glutamate + NAD+ + H2O <=> 2-Oxoglutarate + Ammonia + NADH + H+ (R00243, EC 1.4.1.2). Catalysed by glutamate dehydrogenase: EHF_0674.

Name of this pathway: Nitrogen metabolism - Ehrlichia japonica
KEGG pathway ehh00910
Class: Metabolism > Energy metabolism

The biological process of the nitrogen cycle is a complex interplay among different microorganisms catalyzing different reactions, where nitrogen is found in various oxidation states ranging from +5 in nitrate to -3 in ammonia. The core nitrogen cycle involves four reduction pathways and two oxidation pathways. Nitrogen fixation is the process of reducing atmospheric molecular nitrogen to ammonia, a biologically useful reduced form incorporated into amino acids and other vital compounds. The ability of fixing atmospheric nitrogen by the nitrogenase enzyme complex is present in restricted prokaryotes (diazotrophs). The other reduction pathways are assimilatory nitrate reduction and dissimilatory nitrate reduction both for conversion to ammonia, and denitrification. Denitrification is a respiration in which nitrate or nitrite is reduced as a terminal electron acceptor under low oxygen or anoxic conditions, producing gaseous nitrogen compounds (N2, NO and N2O) to the atmosphere. The two oxidation pathways are nitrification and anaerobic ammonium oxidation (anammox). Nitrification is the oxidation of ammonia (NH3) with oxygen into nitrite followed by the oxidation of nitrite into nitrate. The first step is performed by ammonia-oxidizing microorganisms (e.g., Nitrosomonas and Nitrosococcus) and the second step by nitrite-oxidizing microorganisms (e.g., Nitrobacter). Anammox is a biochemical process of oxidizing ammonium (NH4+) into dinitrogen gas (N2) using nitrite as an electron acceptor. It occurs in the anammoxosome, a membrane bound compartment inside the cytoplasm, of anammox bacteria (e.g., Planctomycetes).
